Protein pupylation in Enteractinococcus helveticum

Class: Protein modification. Proteins placed by automatic annotation (unreviewed entries).

Other members. Genes: pafA (A6F49_13350, A0A1B7LX43)
